Cell wall organisation > cell wall proteins > hydroxyproline-rich glycoprotein activities > arabinogalactan-protein activities > arabinogalactan protein glycosylation > hydroxyproline-O-galactosyltransferase (HPGT)
Cardamine hirsuta, MapMan bin assignment (PLAZA 5.0)

Identifier: 21.4.1.1.5.2
Parent bin: Cell wall organisation > cell wall proteins > hydroxyproline-rich glycoprotein activities > arabinogalactan-protein activities > arabinogalactan protein glycosylation

Genes assigned to this bin (2):
- CARHR116220
- CARHR266400
